One subsystem of AGORA2 Citrobacter amalonaticus YG8, a genome-scale metabolic model of Citrobacter amalonaticus YG8, version 2.01: 10 reactions and 7 genes.

reaction | equation | compartment | EC | gene rule | PMID
dihydrodipicolinate synthase | L-Aspartate 4-semialdehyde + Pyruvate -> 2,3-Dihydrodipicolinate + 2 Water + proton | cytosol | 4.3.3.7 | - | -
Dihydrodipicolinate reductase (NADPH), reversible | 2,3-Dihydrodipicolinate + proton + Nicotinamide adenine dinucleotide phosphate - reduced <-> Nicotinamide adenine dinucleotide phosphate + 2,3,4,5-Tetrahydrodipicolinate | cytosol | 1.3.1.26 | - | -
tetrahydrodipicolinate succinylase | Water + Succinyl-CoA + 2,3,4,5-Tetrahydrodipicolinate -> Coenzyme A + N-Succinyl-2-L-amino-6-oxoheptanedioate | cytosol | 2.3.1.117 | Citrobacter_amalonaticus_YG8__.RAST.CDS.3271 | -
succinyldiaminopimelate transaminase | 2-Oxoglutarate + N-Succinyl-LL-2,6-diaminoheptanedioate <-> L-glutamate + N-Succinyl-2-L-amino-6-oxoheptanedioate | cytosol | 2.6.1.17 | Citrobacter_amalonaticus_YG8__.RAST.CDS.2052 | -
L-2-Amino-6-oxopimelate conversion to 2,3,4,5-Tetrahydrodipicolinate (spontaneous) | L-2-Amino-6-oxopimelate -> Water + proton + 2,3,4,5-Tetrahydrodipicolinate | cytosol | - | - | -
succinyl-diaminopimelate desuccinylase | Water + N-Succinyl-LL-2,6-diaminoheptanedioate -> LL-2,6-Diaminoheptanedioate + Succinate | cytosol | 3.5.1.18 | Citrobacter_amalonaticus_YG8__.RAST.CDS.2970 | -
diaminopimelate epimerase | LL-2,6-Diaminoheptanedioate <-> meso-2,6-Diaminoheptanedioate | cytosol | 5.1.1.7 | Citrobacter_amalonaticus_YG8__.RAST.CDS.4211 | -
diaminopimelate decarboxylase | meso-2,6-Diaminoheptanedioate + proton -> Carbon dioxide + L-lysine | cytosol | 4.1.1.20 | Citrobacter_amalonaticus_YG8__.RAST.CDS.2732 | -
Lysine 2,3-aminomutase (EC 5.4.3.2) | L-lysine <-> (3S)-3,6-Diaminohexanoate | cytosol | 5.4.3.2 | Citrobacter_amalonaticus_YG8__.RAST.CDS.2340 | -
lysine decarboxylase | proton + L-lysine -> 1,5-Diaminopentane + Carbon dioxide | cytosol | 4.1.1.18 | Citrobacter_amalonaticus_YG8__.RAST.CDS.3250 | -

Subsystem: Lysine metabolism